Organism: Zea mays CML69
Source: MaizeGDB_E2P2_CML69 E2P2 pathway table (computationally predicted pathway/genome database)

Reactions in order:
1. (2E,6E)-farnesyl diphosphate => (-)-exo-α-bergamotene + diphosphate (EC 4.2.3.81)
   enzyme: exo-alpha-bergamotene synthase, encoded by Zm00020ab421590

Genes (1): Zm00020ab421590

This is the pathway bergamotene biosynthesis I

Identifier: PWY-6243
Pathway class: Bergamotene Biosynthesis
Linked pathways: (2E,6E)-farnesyl diphosphate -> trans, trans-farnesyl diphosphate biosynthesis
Expected taxonomic range: Viridiplantae
Expected taxonomic range: Viridiplantae
References: PMID 16418295, 17662687, 17829213

Summary (from the reference record of this pathway):
General Background The term "indirect defense" is used to describe a defense mechanism used by certain plants, in which herbivore damage induces the emission of volatile organic compounds that attract natural enemies of the herbivores [PMID 7753779, 11251117]. One of the plants that employ indirect defense is maize. After herbivory by lepidopteran larvae, maize releases a mixture of volatiles that is highly attractive to females of various parasitic wasp species including the braconid wasp Cotesia marginiventris [PMID 17829213]. The volatile oil mixture is complex, and contains a large number of mono- and sesquiterpenes, lipoxygenase pathway products, and indole. However, herbivore attack on the inbred line B73 induces a group of volatiles that includes only (E)-β-farnesene, (-)-exo-α-bergamotene, and seven additional sesquiterpene hydrocarbons in a fixed relative proportion [PMID 16418295]. Bergamotenes are sesquiterpenoids that are components of volatile oils from a number of plants. They function as insect repellents in some plants, although they may also function as attractants for certain organisms. There are several isomers of bergamotene, including (-)-endo-α-bergamotene, (+)-endo-β-bergamotene, (-)-exo-α-bergamotene and (+)-exo-beta-bergamotene. About This Pathway G-9837, a gene similar to terpene synthases, was isolated from a maize ESTs library [PMID 16418295] and shown to be responsible for the synthesis of the comnpounds in the volatile oil mixture. The gene was introduced into Arabidopsis thaliana for analysis of the mixture of sesquiterpenes produced by it's product, and the recombinant enzyme was shown to utilize (2E,6E)-farnesyl diphosphate and produce mainly (E)-β-farnesene and (-)-exo-α-bergamotene [PMID 16418295]. Another gene encoding a sesquiterpene synthase, G-11317, was cloned from lavender (Lavandula angustifolia) leaves and flowers. The enzyme transformed farnesyl diphosphate mainly to (-)-exo-α-bergamotene (74% of all products), and represented the first reported trans-α-bergamotene synthase [PMID 17662687]. A hexane extract from flowers of Lavandula angustifolia confirmed the presence of (-)-exo-α-bergamotene.
